Organism: Lonicera japonica
Source: MapMan bin assignment (PLAZA 5.0)

Genes assigned to this bin (12):
Lj1C882T6, Lj1P1239T23, Lj1P1239T28, Lj1P882T24, Lj1P882T30, Lj2P261T25, Lj5P352T36, Lj5P353T11, Lj5P354T11, Lj8A174T72, Lj8C174T11, Lj8P174T24

MapMan bin: Lipid metabolism > phytosterol biosynthesis > phytosterol esterification > acyl-CoA:cholesterol acyltransferase
Identifier: 5.5.4.2
Parent bin: Lipid metabolism > phytosterol biosynthesis > phytosterol esterification
